Organism: Marchantia polymorpha
Source: MapMan bin assignment (PLAZA 5.0)

Genes assigned to this bin (1):
- Mapoly0057s0109

MapMan bin: Protein biosynthesis > organelle machinery > mitochondrial ribosome > large ribosomal subunit proteome > component mtRPL11
Identifier: 17.7.1.1.11
Parent bin: Protein biosynthesis > organelle machinery > mitochondrial ribosome > large ribosomal subunit proteome
